DNA replication - Leptospira tipperaryensis
KEGG pathway laj03030
Organism: Leptospira tipperaryensis (Prokaryotes > Bacteria > Spirochaetota > Leptospira)
Derived from the reference map by orthology, which does not show that the pathway is active here.
Class: Genetic Information Processing > Replication and repair

[Genes]
A0128_18245: DNA polymerase III subunit alpha [K02337; EC 2.7.7.7]
A0128_19230: DNA polymerase III subunit gamma/tau [K02343; EC 2.7.7.7]
A0128_19340: hypothetical protein [K02343; EC 2.7.7.7]
A0128_00060: DNA polymerase III subunit delta [K02340; EC 2.7.7.7]
A0128_00010: DNA polymerase III subunit beta [K02338; EC 2.7.7.7]
A0128_07690: replicative DNA helicase [K02314; EC 5.6.2.3]
A0128_09635: DNA primase [K02316; EC 2.7.7.101]
A0128_02815: single-stranded DNA-binding protein [K03111]
A0128_07675: single-stranded DNA-binding protein [K03111]
A0128_08535: ribonuclease HI [K03469; EC 3.1.26.4]
A0128_09930: ribonuclease H [K03470; EC 3.1.26.4]
A0128_01995: DNA polymerase I [K02335; EC 2.7.7.7]
A0128_01110: DNA ligase (NAD(+)) LigA [K01972; EC 6.5.1.2]
